Gut microbiome atlas model msp_0653: Phosphonate and phosphinate metabolism
Organism: Muribaculaceae bacterium sp2 (metagenomic species pangenome msp_0653)
4 reactions.
The model file names no subsystems; reactions are grouped by the subsystem or pathway that their identifiers have in BiGG, VMH, KEGG or MetaCyc, so a group may be only a fragment of its pathway.

1. Phosphoenolpyruvate 2,3-phosphonomutase (rxn00462), EC 5.4.2.9
   Phosphoenolpyruvate => H+ + 3-Phosphonopyruvate  (cytosol)

2. 3-phosphonopyruvate carboxy-lyase (rxn02845), EC 4.1.1.82
   H+ + 3-Phosphonopyruvate => CO2 + Phosphonoacetaldehyde  (cytosol)

3. (2-Aminoethyl)phosphonate:pyruvate aminotransferase (rxn02900), EC 2.6.1.37
   Pyruvate + Ciliatine <=> L-Alanine + Phosphonoacetaldehyde  (cytosol)

4. acetyl-CoA:demethylphosphinothricin N-acetyltransferase (rxn14043), EC 2.3.1.-, 2.3.1.183
   Acetyl-CoA + Demethylphosphinothricin <=> CoA + N-Adpt  (cytosol)